One subsystem of EMBL GEMs Symbiobacterium thermophilum IAM 14863 IAM14863, a genome-scale metabolic model of Symbiobacterium thermophilum IAM 14863 IAM14863: 7 reactions and 7 genes.
The model file names no subsystems; reactions are grouped by the subsystem or pathway that their identifiers have in BiGG, VMH, KEGG or MetaCyc, so a group may be only a fragment of its pathway.

1. Beta glucosidase  cellobiose, EC 3.2.1.21, 3.2.1.74
   H2O + Cellobiose => 2 D-Glucose  (extracellular space)
   Genes: WP_011195086.1

2. Beta glucosidase  methyl alpha D glucoside, EC 3.2.1.21
   H2O + Alpha Methyl D glucoside => D-Glucose + Methanol  (extracellular space)
   Genes: WP_011195086.1

3. Beta glucosidase, EC 3.2.1.21
   H2O + Beta Methylglucoside => D-Glucose + Methanol  (extracellular space)
   Genes: WP_011195086.1

4. Gluconokinase, EC 2.7.1.12
   ATP + D Gluconate => 6-Phospho-D-gluconate + ADP + H+  (cytosol)
   Genes: WP_011195404.1

5. Salicin 6 phosphate glucohydrolase, EC 3.2.1.86
   H2O + Salicin 6-phosphate => D-Glucose 6-phosphate + 2 Hydroxymethyl phenol  (cytosol)
   Genes: WP_011195086.1 or WP_043714048.1

6. Succinate dehydrogenase
   Flavin adenine dinucleotide reduced [cytosol] + 2 H+ [extracellular space] + Menaquinone 7 [cytosol] => Flavin adenine dinucleotide oxidized [cytosol] + 2 H+ [cytosol] + Menaquinol 7 [cytosol]
   Genes: WP_011197287.1 and WP_011197288.1 and WP_050742325.1

7. Tartrate decarboxylase, EC 4.1.1.73
   H+ + L-tartrate => CO2 + (R)-Glycerate  (cytosol)
   Genes: WP_011196467.1

Subsystem: Carbohydrates and related molecules